MapMan bin: Cell cycle organisation > DNA replication > elongation > DNA polymerase epsilon complex
Species: Chlamydomonas reinhardtii
Database: MapMan bin assignment (PLAZA 5.0)
Identifier: 13.2.3.3
Parent bin: Cell cycle organisation > DNA replication > elongation
Child terms with annotated genes: Cell cycle organisation > DNA replication > elongation > DNA polymerase epsilon complex > catalytic component POL2/POLE1 (1); Cell cycle organisation > DNA replication > elongation > DNA polymerase epsilon complex > non-catalytic component Dpb2 (1); Cell cycle organisation > DNA replication > elongation > DNA polymerase epsilon complex > non-catalytic component Dpb4 (1)

Cell cycle organisation > DNA replication > elongation > DNA polymerase epsilon complex > catalytic component POL2/POLE1 (1):
CHLRE_03g179961v5

Cell cycle organisation > DNA replication > elongation > DNA polymerase epsilon complex > non-catalytic component Dpb2 (1):
CHLRE_10g424200v5

Cell cycle organisation > DNA replication > elongation > DNA polymerase epsilon complex > non-catalytic component Dpb4 (1):
CHLRE_07g341800v5
